Organism: Aspergillus hiratsukae. Proteins placed by automatic annotation (unreviewed entries).

Member: glycine hydroxymethyltransferase (EC 2.1.2.1). Genes: CNMCM5793_003273 (A0A8H6QGH9), CNMCM5793_006323 (A0A8H6UK02)
  (6R)-5,10-methylene-5,6,7,8-tetrahydrofolate + glycine + H2O = (6S)-5,6,7,8-tetrahydrofolate + L-serine [RHEA:15481]
Other members. Genes: CNMCM5793_004507 (A0A8H6PZW3), CNMCM5793_002233 (A0A8H6UF62), CNMCM5793_003170 (A0A8H6UH05)

Pathway: tetrahydrofolate interconversion (one-carbon metabolism) in Aspergillus hiratsukae.
